IMP biosynthesis via de novo pathway in Sinomicrobium pectinilyticum

Class: Purine metabolism. Proteins placed by automatic annotation (unreviewed entries).

Sub-pathway: IMP from 5-formamido-1-(5-phospho-D-ribosyl)imidazole-4-carboxamide
Step 1 of 1: IMP cyclohydrolase (EC 3.5.4.10); phosphoribosylaminoimidazolecarboxamide formyltransferase (EC 2.1.2.3). Genes: purH (ED312_11895, A0A3N0EDL3)
  IMP + H2O = 5-formamido-1-(5-phospho-D-ribosyl)imidazole-4-carboxamide [RHEA:18445]
  (6R)-10-formyltetrahydrofolate + 5-amino-1-(5-phospho-beta-D-ribosyl)imidazole-4-carboxamide = 5-formamido-1-(5-phospho-D-ribosyl)imidazole-4-carboxamide + (6S)-5,6,7,8-tetrahydrofolate [RHEA:22192]

Sub-pathway: N(1)-(5-phospho-D-ribosyl)glycinamide from 5-phospho-alpha-D-ribose 1-diphosphate
Step 2 of 2: phosphoribosylamine--glycine ligase (EC 6.3.4.13). Genes: purD (ED312_15005, A0A3N0E6W6)
  5-phospho-beta-D-ribosylamine + glycine + ATP = N(1)-(5-phospho-beta-D-ribosyl)glycinamide + ADP + phosphate + H(+) [RHEA:17453]

Sub-pathway: N(2)-formyl-N(1)-(5-phospho-D-ribosyl)glycinamide from N(1)-(5-phospho-D-ribosyl)glycinamide (10-formyl THF route)
Step 1 of 1: phosphoribosylglycinamide formyltransferase 1 (EC 2.1.2.2). Genes: purN (ED312_02930, A0A3N0EYK1)
  N(1)-(5-phospho-beta-D-ribosyl)glycinamide + (6R)-10-formyltetrahydrofolate = N(2)-formyl-N(1)-(5-phospho-beta-D-ribosyl)glycinamide + (6S)-5,6,7,8-tetrahydrofolate + H(+) [RHEA:15053]

Sub-pathway: 5-amino-1-(5-phospho-D-ribosyl)imidazole from N(2)-formyl-N(1)-(5-phospho-D-ribosyl)glycinamide
Step 1 of 2: phosphoribosylformylglycinamidine synthase (EC 6.3.5.3). Genes: purL (ED312_03530, A0A3N0EXJ7)
  N(2)-formyl-N(1)-(5-phospho-beta-D-ribosyl)glycinamide + L-glutamine + ATP + H2O = 2-formamido-N(1)-(5-O-phospho-beta-D-ribosyl)acetamidine + L-glutamate + ADP + phosphate + H(+) [RHEA:17129]
Step 2 of 2: phosphoribosylformylglycinamidine cyclo-ligase (EC 6.3.3.1). Genes: ED312_01350 (A0A3N0F5H7)
  2-formamido-N(1)-(5-O-phospho-beta-D-ribosyl)acetamidine + ATP = 5-amino-1-(5-phospho-beta-D-ribosyl)imidazole + ADP + phosphate + H(+) [RHEA:23032]

Sub-pathway: 5-amino-1-(5-phospho-D-ribosyl)imidazole-4-carboxylate from 5-amino-1-(5-phospho-D-ribosyl)imidazole (N5-CAIR route)
Step 1 of 2: 5-(carboxyamino)imidazole ribonucleotide synthase (EC 6.3.4.18). Genes: purK (ED312_22225, A0A3N0D3D8)
  5-amino-1-(5-phospho-beta-D-ribosyl)imidazole + hydrogencarbonate + ATP = 5-carboxyamino-1-(5-phospho-D-ribosyl)imidazole + ADP + phosphate + 2 H(+) [RHEA:19317]
Step 2 of 2: 5-(carboxyamino)imidazole ribonucleotide mutase (EC 5.4.99.18). Genes: purE (ED312_22220, A0A3N0D2V6)
  5-carboxyamino-1-(5-phospho-D-ribosyl)imidazole + H(+) = 5-amino-1-(5-phospho-D-ribosyl)imidazole-4-carboxylate [RHEA:13193]

Sub-pathway: 5-amino-1-(5-phospho-D-ribosyl)imidazole-4-carboxamide from 5-amino-1-(5-phospho-D-ribosyl)imidazole-4-carboxylate
Step 1 of 2: phosphoribosylaminoimidazolesuccinocarboxamide synthase (EC 6.3.2.6). Genes: purC (ED312_00970, A0A3N0F5E5)
  5-amino-1-(5-phospho-D-ribosyl)imidazole-4-carboxylate + L-aspartate + ATP = (2S)-2-[5-amino-1-(5-phospho-beta-D-ribosyl)imidazole-4-carboxamido]succinate + ADP + phosphate + 2 H(+) [RHEA:22628]
Step 2 of 2: adenylosuccinate lyase (EC 4.3.2.2). Genes: ED312_05900 (A0A3N0ERZ5)
  N(6)-(1,2-dicarboxyethyl)-AMP = fumarate + AMP [RHEA:16853]
  (2S)-2-[5-amino-1-(5-phospho-beta-D-ribosyl)imidazole-4-carboxamido]succinate = 5-amino-1-(5-phospho-beta-D-ribosyl)imidazole-4-carboxamide + fumarate [RHEA:23920]

Sub-pathway: formate from 10-formyl-5,6,7,8-tetrahydrofolate
Step 1 of 1: formyltetrahydrofolate deformylase (EC 3.5.1.10). Genes: purU (ED312_01375, A0A3N0F3C0)
  (6R)-10-formyltetrahydrofolate + H2O = (6S)-5,6,7,8-tetrahydrofolate + formate + H(+) [RHEA:19833]
